Organism: Tolumonas auensis DSM 9187. Proteins placed by automatic annotation (unreviewed entries).

Sub-pathway: FMN from riboflavin (ATP route)
Step 1 of 1: riboflavin kinase (EC 2.7.1.26); FAD synthase (EC 2.7.7.2). Genes: Tola_2955 (C4LD13)
  riboflavin + ATP = FMN + ADP + H(+) [RHEA:14357]
  FMN + ATP + H(+) = FAD + diphosphate [RHEA:17237]

Pathway: FMN biosynthesis (cofactor biosynthesis) in Tolumonas auensis DSM 9187.
